NAD Metabolism in Poinsettia branch inducing phytoplasma str JR1
Subsystem of EMBL GEMs Poinsettia branch inducing phytoplasma str JR1, a genome-scale metabolic model of Poinsettia branch inducing phytoplasma str JR1. It holds 4 reactions and 1 gene.
The model file names no subsystems; reactions are grouped by the subsystem or pathway that their identifiers have in BiGG, VMH, KEGG or MetaCyc, so a group may be only a fragment of its pathway.

reaction | equation | compartment | EC | gene rule | PMID
NADS2: Nicotinate-mononucleotide adenylyltransferase | ATP + Deamino-NAD+ + L-Glutamine + H2O -> AMP + L-Glutamate + H+ + NAD+ + Diphosphate | cytosol | 6.3.5.1 | WP_017191842.1 | -
NMNS: NMN synthetase | H+ + Nicotinamide + 5-Phospho-alpha-D-ribose 1-diphosphate -> NMN + Diphosphate | cytosol | 2.4.2.12 | - | -
NP1: Nucleotide phosphatase | H+ + Nicotinate + Alpha-D-Ribose 1-phosphate -> Phosphate + Nicotinate D-ribonucleoside | cytosol | 2.4.2.1 | - | -
NICRNS: Nicotinate D-ribonucleotide synthase (ATP) | ATP + Nicotinate D-ribonucleoside -> ADP + H+ + Nicotinate D-ribonucleotide | cytosol | 2.7.1.173 | - | -